Organism: Pseudoxanthomonas taiwanensis J19. Proteins placed by automatic annotation (unreviewed entries).

Sub-pathway: L-seryl-tRNA(Sec) from L-serine and tRNA(Sec)
Step 1 of 1: serine--tRNA ligase (EC 6.1.1.11). Genes: serS (L613_006800000170, A0A562D5J2)
  tRNA(Ser) + L-serine + ATP = L-seryl-tRNA(Ser) + AMP + diphosphate + H(+) [RHEA:12292]
  tRNA(Sec) + L-serine + ATP = L-seryl-tRNA(Sec) + AMP + diphosphate + H(+) [RHEA:42580]

Pathway: selenocysteinyl-tRNA(Sec) biosynthesis (aminoacyl-trna biosynthesis) in Pseudoxanthomonas taiwanensis J19.
